Pathway: Arginine and proline metabolism - Sardina pilchardus (sardine)
KEGG pathway spil00330
Organism: Sardina pilchardus (sardine) (Eukaryotes > Animals > Fishes > other Teleostei)
The steps and any description are KEGG's general ones. This genome's genes are matched to them by orthology.
Class: Metabolism > Amino acid metabolism

Proline metabolism (module M00972, complete in this genome)
1. L-Ornithine <=> L-Glutamate 5-semialdehyde. L-Ornithine + 2-Oxoglutarate <=> L-Glutamate 5-semialdehyde + L-Glutamate (R00667, EC 2.6.1.13). Catalysed by ornithine--oxo-acid transaminase: oat (134069603).
2. L-Glutamate 5-semialdehyde <=> (S)-1-Pyrroline-5-carboxylate. L-Glutamate 5-semialdehyde <=> (S)-1-Pyrroline-5-carboxylate + H2O (R03314). Non-enzymatic.
3. (S)-1-Pyrroline-5-carboxylate <=> L-Proline. L-Proline + NAD+ <=> (S)-1-Pyrroline-5-carboxylate + NADH + H+ (R01248, EC 1.5.1.2). Catalysed by pyrroline-5-carboxylate reductase: pycr1a (134076475), pycr3 (134082452). Alternatively: L-Proline + NADP+ <=> (S)-1-Pyrroline-5-carboxylate + NADPH + H+ (R01251, EC 1.5.1.2). Catalysed by pyrroline-5-carboxylate reductase: pycr1a, pycr3.
4. L-Proline => (S)-1-Pyrroline-5-carboxylate. L-Proline + Quinone <=> (S)-1-Pyrroline-5-carboxylate + Hydroquinone (R01253, EC 1.5.5.2). Catalysed by proline dehydrogenase: prodha (134071050), prodhb (134088621).

Creatine pathway (module M00047, complete in this genome)
1. L-Arginine <=> Guanidinoacetate. L-Arginine + Glycine <=> L-Ornithine + Guanidinoacetate (R00565, EC 2.1.4.1). Catalysed by glycine amidinotransferase: gatm (134095583).
2. Guanidinoacetate => Creatine. S-Adenosyl-L-methionine + Guanidinoacetate <=> S-Adenosyl-L-homocysteine + Creatine (R01883, EC 2.1.1.2). Catalysed by guanidinoacetate N-methyltransferase: gamt (134102730).
3. Creatine => Phosphocreatine. ATP + Creatine <=> ADP + Phosphocreatine (R01881, EC 2.7.3.2). Catalysed by creatine kinase: ckba (134067332), ckmt2a (134071441), ckmt2b (134088774), ckmt1 (134094038), 134095672, ckbb (134098030); creatine kinase M-type: ckma (134080724), zgc:172076 (134095501), ckmb (134099435).
4. Phosphocreatine => Creatinine. Phosphocreatine <=> Creatinine + Orthophosphate (R07420). Non-enzymatic.

Proline biosynthesis, glutamate => proline (module M00015, complete in this genome)
1. L-Glutamate => L-Glutamyl 5-phosphate. ATP + L-Glutamate <=> ADP + L-Glutamyl 5-phosphate (R00239, EC 2.7.2.11). Catalysed by delta-1-pyrroline-5-carboxylate synthetase: aldh18a1 (134062322).
2. L-Glutamyl 5-phosphate => L-Glutamate 5-semialdehyde. L-Glutamate 5-semialdehyde + Orthophosphate + NADP+ <=> L-Glutamyl 5-phosphate + NADPH + H+ (R03313, EC 1.2.1.41). Catalysed by delta-1-pyrroline-5-carboxylate synthetase: aldh18a1.
3. L-Glutamate 5-semialdehyde <=> (S)-1-Pyrroline-5-carboxylate. L-Glutamate 5-semialdehyde <=> (S)-1-Pyrroline-5-carboxylate + H2O (R03314). Non-enzymatic.
4. (S)-1-Pyrroline-5-carboxylate <=> L-Proline. Reaction R01251 (pycr1a, pycr3), as in step 3 of module M00972.

Polyamine biosynthesis, arginine => ornithine => putrescine (module M00134, complete in this genome)
1. L-Arginine => L-Ornithine. L-Arginine + H2O <=> L-Ornithine + Urea (R00551, EC 3.5.3.1). Catalysed by arginase: arg2 (134067076), arg1 (134077111).
2. L-Ornithine => Putrescine. L-Ornithine <=> Putrescine + CO2 (R00670, EC 4.1.1.17). Catalysed by ornithine decarboxylase: odc1 (134067636).

GABA biosynthesis, eukaryotes, putrescine => GABA (module M00135, complete in this genome)
1. Putrescine => N-Acetylputrescine. Reaction R01156. No gene is listed for this step.
2. N-Acetylputrescine => N4-Acetylaminobutanal. N-Acetylputrescine + H2O + Oxygen <=> N4-Acetylaminobutanal + Ammonia + Hydrogen peroxide (R04025, EC 1.4.3.4). Catalysed by monoamine oxidase: maoa (134078379), si:ch211-127i16.2 (134101091).
3. N4-Acetylaminobutanal => 4-Acetamidobutanoate. N4-Acetylaminobutanal + NAD+ + H2O <=> 4-Acetamidobutanoate + NADH + H+ (R05050, EC 1.2.1.3). Catalysed by aldehyde dehydrogenase (NAD+): 134059817, aldh16a1 (134076886), 134099439; aldehyde dehydrogenase family 9 member A1: aldh9a1b (134070500), 134102647, 134102650; aldehyde dehydrogenase family 7 member A1: aldh7a1 (134101440).
4. 4-Acetamidobutanoate => 4-Aminobutanoate. Reaction R01987. No gene is listed for this step.

Polyamine biosynthesis, arginine => agmatine => putrescine => spermidine (module M00133, partly present)
1. L-Arginine => Agmatine. Reaction R00566. No gene is listed for this step.
2. Agmatine => Putrescine. Reaction R01157. No gene is listed for this step.
3. New starting compound: S-Adenosyl-L-methionine => S-Adenosylmethioninamine. S-Adenosyl-L-methionine + H+ <=> S-Adenosylmethioninamine + CO2 (R00178, EC 4.1.1.50). Catalysed by S-adenosylmethionine decarboxylase: amd1 (134097266).
4. S-Adenosylmethioninamine + Putrescine => Spermidine. S-Adenosylmethioninamine + Putrescine <=> 5'-Methylthioadenosine + Spermidine (R01920, EC 2.5.1.16). Catalysed by spermidine synthase: srm (134087883).

Further reactions
  L-Glutamate 5-semialdehyde => L-Glutamate. L-Glutamate 5-semialdehyde + NADP+ + H2O <=> L-Glutamate + NADPH + H+ (R13148, EC 1.2.1.88). Catalysed by 1-pyrroline-5-carboxylate dehydrogenase: aldh4a1 (134092590).
  L-Arginine => N(omega)-Hydroxyarginine. L-Arginine + Oxygen + NADPH + H+ <=> N(omega)-Hydroxyarginine + NADP+ + H2O (R00558, EC 1.14.13.39). Catalysed by nitric-oxide synthase, brain: nos1 (134089503).
  N(omega)-Hydroxyarginine => Nitric oxide. NADPH + 2 N(omega)-Hydroxyarginine + 2 Oxygen + H+ <=> NADP+ + 2 Nitric oxide + 2 L-Citrulline + 2 H2O (R00111, EC 1.14.13.39). Catalysed by nitric-oxide synthase, brain: nos1.
  4-Guanidinobutanoate <=> 4-Aminobutanoate. 4-Guanidinobutanoate + H2O <=> 4-Aminobutanoate + Urea (R01990, EC 3.5.3.7). Catalysed by taurocyamine/4-guanidinobutanoate/3-guanidinopropanoate hydrolase: agmat (134087578).
  4-Aminobutanoate => 4-Guanidinobutanoate. L-Arginine + 4-Aminobutanoate <=> L-Ornithine + 4-Guanidinobutanoate (R01989, EC 2.1.4.1). Catalysed by glycine amidinotransferase: gatm.
  4-Aminobutanoate <=> Homocarnosine. ATP + L-Histidine + 4-Aminobutanoate <=> ADP + Orthophosphate + Homocarnosine (R01991, EC 6.3.2.11). Catalysed by carnosine synthase: 134075822.
  4-Aminobutanoate => Homocarnosine. Homocarnosine + H2O <=> 4-Aminobutanoate + L-Histidine (R01992, EC 3.4.13.18). Catalysed by cytosolic nonspecific dipeptidase: cndp2 (134072437).
  Putrescine => 4-Aminobutyraldehyde. Putrescine + Oxygen + H2O <=> 4-Aminobutyraldehyde + Ammonia + Hydrogen peroxide (R01151, EC 1.4.3.22). Catalysed by diamine oxidase: aoc1 (134066115).
  4-Aminobutyraldehyde => 4-Aminobutanoate. 4-Aminobutyraldehyde + NADP+ + H2O <=> 4-Aminobutanoate + NADPH + H+ (R01986, EC 1.2.1.3). Catalysed by aldehyde dehydrogenase (NAD+): 134059817, aldh16a1, 134099439; aldehyde dehydrogenase family 9 member A1: aldh9a1b, 134102647, 134102650; aldehyde dehydrogenase family 7 member A1: aldh7a1.
  4-Aminobutyraldehyde => 4-Aminobutanoate. 4-Aminobutyraldehyde + NAD+ + H2O <=> 4-Aminobutanoate + NADH + H+ (R02549, EC 1.2.1.3). Catalysed by aldehyde dehydrogenase (NAD+): 134059817, aldh16a1, 134099439; aldehyde dehydrogenase family 9 member A1: aldh9a1b, 134102647, 134102650; aldehyde dehydrogenase family 7 member A1: aldh7a1.
  Putrescine => N-Acetylputrescine. Acetyl-CoA + Putrescine <=> CoA + N-Acetylputrescine (R01154, EC 2.3.1.57). Catalysed by diamine N-acetyltransferase: sat1b (134065645), sat1a.2 (134080621).
  S-Adenosylmethioninamine + Spermidine => Spermine. S-Adenosylmethioninamine + Spermidine <=> 5'-Methylthioadenosine + Spermine (R02869, EC 2.5.1.22). Catalysed by spermine synthase: sms (134080690).
  L-Glutamate 5-semialdehyde => L-Glutamate. L-Glutamate 5-semialdehyde + NAD+ + H2O <=> L-Glutamate + NADH + H+ (R00245, EC 1.2.1.88). Catalysed by 1-pyrroline-5-carboxylate dehydrogenase: aldh4a1.
  (S)-1-Pyrroline-5-carboxylate => L-Glutamate. (S)-1-Pyrroline-5-carboxylate + NAD+ + 2 H2O <=> L-Glutamate + NADH + H+ (R00707, EC 1.2.1.88). Catalysed by 1-pyrroline-5-carboxylate dehydrogenase: aldh4a1.
  L-Proline => Hydroxyproline. L-Proline + 2-Oxoglutarate + Oxygen <=> Hydroxyproline + Succinate + CO2 (R01252, EC 1.14.11.2). Catalysed by prolyl 4-hydroxylase: zgc:152670 (134058538), p4ha1b (134064249), p4ha1a (134077107), 134080182, p4ha3 (134099204).
  Hydroxyproline => L-1-Pyrroline-3-hydroxy-5-carboxylate. Hydroxyproline + Quinone <=> L-1-Pyrroline-3-hydroxy-5-carboxylate + Hydroquinone (R03295, EC 1.5.5.3). Catalysed by hydroxyproline dehydrogenase: prodh2 (134077139).
  L-1-Pyrroline-3-hydroxy-5-carboxylate => Hydroxyproline. Hydroxyproline + NAD+ <=> L-1-Pyrroline-3-hydroxy-5-carboxylate + NADH + H+ (R03291, EC 1.5.1.2). Catalysed by pyrroline-5-carboxylate reductase: pycr1a, pycr3.
  L-1-Pyrroline-3-hydroxy-5-carboxylate => Hydroxyproline. Hydroxyproline + NADP+ <=> L-1-Pyrroline-3-hydroxy-5-carboxylate + NADPH + H+ (R03293, EC 1.5.1.2). Catalysed by pyrroline-5-carboxylate reductase: pycr1a, pycr3.
  L-4-Hydroxyglutamate semialdehyde => L-erythro-4-Hydroxyglutamate. L-erythro-4-Hydroxyglutamate + NADH + H+ <=> L-4-Hydroxyglutamate semialdehyde + NAD+ + H2O (R05051, EC 1.2.1.88). Catalysed by 1-pyrroline-5-carboxylate dehydrogenase: aldh4a1.
  L-erythro-4-Hydroxyglutamate => (4R)-4-Hydroxy-2-oxoglutarate. L-erythro-4-Hydroxyglutamate + 2-Oxoglutarate <=> (4R)-4-Hydroxy-2-oxoglutarate + L-Glutamate (R05052, EC 2.6.1.1). Catalysed by aspartate aminotransferase, cytoplasmic: got1 (134063896), got1l1 (134088592); aspartate aminotransferase, mitochondrial: got2b (134069298), got2a (134094290).
  (4R)-4-Hydroxy-2-oxoglutarate => Glyoxylate + Pyruvate. (4R)-4-Hydroxy-2-oxoglutarate <=> Pyruvate + Glyoxylate (R00471, EC 4.1.3.16). Catalysed by 4-hydroxy-2-oxoglutarate aldolase: hoga1 (134101823).
  L-1-Pyrroline-3-hydroxy-5-carboxylate => L-erythro-4-Hydroxyglutamate. L-1-Pyrroline-3-hydroxy-5-carboxylate + NAD+ + 2 H2O <=> L-erythro-4-Hydroxyglutamate + NADH + H+ (R04444, EC 1.2.1.88). Catalysed by 1-pyrroline-5-carboxylate dehydrogenase: aldh4a1.
  L-1-Pyrroline-3-hydroxy-5-carboxylate => L-erythro-4-Hydroxyglutamate. L-1-Pyrroline-3-hydroxy-5-carboxylate + NADP+ + 2 H2O <=> L-erythro-4-Hydroxyglutamate + NADPH + H+ (R04445, EC 1.2.1.88). Catalysed by 1-pyrroline-5-carboxylate dehydrogenase: aldh4a1.
  D-Proline => 1-Pyrroline-2-carboxylate. D-Proline + Oxygen <=> 1-Pyrroline-2-carboxylate + Hydrogen peroxide (R02894, EC 1.4.3.3). Catalysed by D-amino-acid oxidase: 134089314.
  Peptide => L-Proline. Peptide + H2O <=> L-Proline + Peptide (R00135, EC 3.4.11.5). Catalysed by cytosol aminopeptidase: lap3 (134065355).
  trans-3-Hydroxy-L-proline => 1-Pyrroline-2-carboxylate. trans-3-Hydroxy-L-proline <=> 1-Pyrroline-2-carboxylate + H2O (R04374, EC 4.2.1.77). Catalysed by trans-L-3-hydroxyproline dehydratase: 134098427.

Modules complete in this genome
  Polyamine biosynthesis, arginine => ornithine => putrescine (M00134)
  GABA biosynthesis, eukaryotes, putrescine => GABA (M00135)
  Creatine pathway (M00047)
  Proline biosynthesis, glutamate => proline (M00015)
  Proline degradation, proline => glutamate (M00970)
  Proline metabolism (M00972)
